One subsystem of AGORA2 Streptococcus australis ATCC 700641, a genome-scale metabolic model of Streptococcus australis ATCC 700641, version 2.01: 115 reactions and 16 genes.

reaction | equation | compartment | EC | gene rule | PMID
14-methyl-hexa-decanoyl-ACP[acyl-carrier-protein] transferase | 14-methyl-hexa-decanoyl-ACP + CoA <-> acyl carrier protein + fa12coa,Anteiso-C17:0 CoA Anteisoheptadecanoyl-CoA | cytosol | 2.3.1.180 | g.3629.peg.539 | -
2-methylbutanoyl-CoA[acyl-carrier-protein] transferase | 2-methylbutanoyl-CoA(4-) + acyl carrier protein <-> 2-methylbutanoyl-ACP,2-methylbutyryl-ACP + CoA | cytosol | 2.3.1.180 | g.3629.peg.539 | -
12-methyl-tetra-decanoyl-ACP[acyl-carrier-protein] transferase | 12-methyl-tetra-decanoyl-ACP + CoA <-> acyl carrier protein + fa4coa,Anteiso-C15:0 CoA Anteisopentadecanoyl-CoA | cytosol | 2.3.1.180 | g.3629.peg.539 | -
2-methylpropionyl-CoA[acyl-carrier-protein] transferase | acyl carrier protein + isobutyryl-CoA(4-) <-> 2-methylpropionyl-ACP,isobutyryl-ACP + CoA | cytosol | 2.3.1.180 | g.3629.peg.539 | -
14-methyl-pentadecanoyl-ACP[acyl-carrier-protein] transferase | 14-methyl-pentadecanoyl-ACP + CoA <-> acyl carrier protein + fa6coa,Iso-C16:0 CoA Isohexadecanoyl-CoA | cytosol | 2.3.1.180 | g.3629.peg.539 | -
15-methyl-hexa-decanoyl-ACP[acyl-carrier-protein] transferase | 15-methyl-hexa-decanoyl-ACP + CoA <-> acyl carrier protein + fa11coa, Iso-C17:0 CoA Isoheptadecanoyl-CoA | cytosol | 2.3.1.180 | g.3629.peg.539 | -
13-methyl-tetra-decanoyl-ACP[acyl-carrier-protein] transferase | 13-methyl-tetra-decanoyl-ACP + CoA <-> acyl carrier protein + fa3coa,Iso-C15:0 CoA Isopentadecanoyl-CoA | cytosol | 2.3.1.180 | g.3629.peg.539 | -
12-methyl-tridecanoyl-ACP[acyl-carrier-protein] transferase | 12-methyl-tridecanoyl-ACP + CoA <-> acyl carrier protein + fa1coa,Iso-C14:0 CoA Isotetradecanoyl-CoA | cytosol | 2.3.1.180 | g.3629.peg.539 | -
3-methylbutanoyl-CoA[acyl-carrier-protein] transferase | acyl carrier protein + Isovaleryl-CoA <-> 3-methylbutanoyl-ACP,isovaleryl-ACP + CoA | cytosol | 2.3.1.180 | g.3629.peg.539 | -
hexadecanoyl-ACP[acyl-carrier-protein] transferase | CoA + Palmitoyl-ACP (n-C16:0ACP) <-> acyl carrier protein + Palmitoyl-CoA (n-C16:0CoA) | cytosol | 2.3.1.180 | g.3629.peg.539 | -
stearyl-ACP[acyl-carrier-protein] transferase | CoA + Octadecanoyl-ACP (n-C18:0ACP) <-> acyl carrier protein + Stearoyl-CoA (n-C18:0CoA) | cytosol | 2.3.1.180 | g.3629.peg.539 | -
tetradecanoyl-ACP[acyl-carrier-protein] transferase | CoA + Myristoyl-ACP (n-C14:0ACP) <-> acyl carrier protein + Tetradecanoyl-CoA (n-C14:0CoA) | cytosol | 2.3.1.180 | g.3629.peg.539 | -
myristoyl-1-acylglycerol-3-phosphate O-acyltransferase | 1-tetradecanoyl-sn-glycerol 3-phosphate + Tetradecanoyl-CoA (n-C14:0CoA) -> CoA + 1,2-ditetradecanoyl-sn-glycerol 3-phosphate | cytosol | 2.3.1.51 | g.3629.peg.680 | -
CDP-diacylglycerol synthetase (n-C14:0) | CTP + H+ + 1,2-ditetradecanoyl-sn-glycerol 3-phosphate -> CDP-1,2-ditetradecanoylglycerol + Diphosphate | cytosol | 2.7.7.41 | g.3629.peg.1408 | -
Phosphatidylglycerol synthase (n-C14:0) | CDP-1,2-ditetradecanoylglycerol + Glycerol 3-phosphate -> CMP + H+ + Phosphatidylglycerophosphate (ditetradecanoyl, n-C14:0) | cytosol | 2.7.8.5 | g.3629.peg.484 | -
stearoyl-1-acylglycerol-3-phosphate O-acyltransferase | 1-octadecanoyl-sn-glycerol 3-phosphate + Stearoyl-CoA (n-C18:0CoA) -> CoA + 1,2-dioctadecanoyl-sn-glycerol 3-phosphate | cytosol | 2.3.1.51 | g.3629.peg.680 | -
CDP-diacylglycerol synthetase (n-C18:0) | CTP + H+ + 1,2-dioctadecanoyl-sn-glycerol 3-phosphate -> CDP-1,2-dioctadecanoylglycerol + Diphosphate | cytosol | 2.7.7.41 | g.3629.peg.1408 | -
Phosphatidylglycerol synthase (n-C18:0) | CDP-1,2-dioctadecanoylglycerol + Glycerol 3-phosphate -> CMP + H+ + Phosphatidylglycerophosphate (dioctadecanoyl, n-C18:0) | cytosol | 2.7.8.5 | g.3629.peg.484 | -
phosphatidylglycerol phosphate phosphatase (n-C18:0) | H2O + Phosphatidylglycerophosphate (dioctadecanoyl, n-C18:0) -> Phosphatidylglycerol (dioctadecanoyl, n-C18:0) + phosphate | cytosol | 3.1.3.27 | - | -
stearoyl-cardiolipin synthase | 2 Phosphatidylglycerol (dioctadecanoyl, n-C18:0) <-> cardiolipin (tetraoctadecanoyl, n-C18:0) + Glycerol | cytosol | 2.7.8.- | g.3629.peg.691 | -
myristoyl-cardiolipin synthase | 2 Phosphatidylglycerol (ditetradecanoyl, n-C14:0) <-> cardiolipin (tetratetradecanoyl, n-C14:0) + Glycerol | cytosol | 2.7.8.- | g.3629.peg.691 | -
palmitoyl-cardiolipin synthase | 2 Phosphatidylglycerol (dihexadecanoyl, n-C16:0) <-> cardiolipin (tetrahexadecanoyl, n-C16:0) + Glycerol | cytosol | 2.7.8.- | g.3629.peg.691 | -
anteisopentadecanoyl-cardiolipin synthase | 2 Phosphatidylglycerol (12-methyl-tetradecanoyl, anteiso-C15) <-> cardiolipin (12-methyl-tetradecanoyl, anteiso-C15) + Glycerol | cytosol | 2.7.8.- | g.3629.peg.691 | -
anteisoheptadecanoyl-cardiolipin synthase | 2 Phosphatidylglycerol (14-methyl-hexadecanoyl, anteiso-C17) <-> cardiolipin (14-methyl-hexadecanoyl, anteiso-C17) + Glycerol | cytosol | 2.7.8.- | g.3629.peg.691 | -
isotetradecanoyl-cardiolipin synthase | 2 Phosphatidylglycerol (12-methyltridecanoyl, iso-C14) <-> cardiolipin (12-methyl-tridecanoyl, iso-C14) + Glycerol | cytosol | 2.7.8.- | g.3629.peg.691 | -
isopentadecanoyl-cardiolipin synthase | 2 Phosphatidylglycerol (13-methyltetradecanoyl, iso-C15) <-> cardiolipin (13-methyl-tetradecanoyl, iso-C15) + Glycerol | cytosol | 2.7.8.- | g.3629.peg.691 | -
isohexadecanoyl-cardiolipin synthase | 2 Phosphatidylglycerol (14-methylpentadecanoyl, iso-C16) <-> cardiolipin (14-methyl-pentadecanoyl, iso-C16) + Glycerol | cytosol | 2.7.8.- | g.3629.peg.691 | -
isoheptadecanoyl-cardiolipin synthase | 2 Phosphatidylglycerol (15-methyl-hexadecanoyl, iso-C17) <-> cardiolipin (15-methyl-hexadecanoyl, iso-C17) + Glycerol | cytosol | 2.7.8.- | g.3629.peg.691 | -
Glycerol dehydrogenase | Glycerol + NAD+ -> glycerone + H+ + NADH | cytosol | 1.1.1.6 | g.3629.peg.860 or g.3629.peg.860 | -
Glycerol Kinase | ATP + Glycerol -> ADP + Glycerol 3-phosphate + H+ | cytosol | 2.7.1.30 | g.3629.peg.1628 | -
glycerol-3-phosphate acyltransferase (C12:0) | Dodecanoyl-ACP (n-C12:0ACP) + Glycerol 3-phosphate -> 1-acyl-sn-glycerol 3-phosphate(2-) + acyl carrier protein | cytosol | 2.3.1.15 | g.3629.peg.760 and g.3629.peg.1158 | -
1-tetradecanoyl-sn-glycerol 3-phosphate O-acyltransferase (n-C12:0) | 1-acyl-sn-glycerol 3-phosphate(2-) + Dodecanoyl-ACP (n-C12:0ACP) -> acyl carrier protein + 1,2-didodecanoyl-sn-glycerol 3-phosphate | cytosol | 2.3.1.51 | g.3629.peg.680 | -
CDP-diacylglycerol synthetase (n-C12:0) | CTP + H+ + 1,2-didodecanoyl-sn-glycerol 3-phosphate -> CDP-1,2-didodecanoylglycerol + Diphosphate | cytosol | 2.7.7.41 | g.3629.peg.1408 | -
Phosphatidylglycerol synthase (n-C12:0) | CDP-1,2-didodecanoylglycerol + Glycerol 3-phosphate -> CMP + H+ + Phosphatidylglycerophosphate (didodecanoyl, n-C12:0) | cytosol | 2.7.8.5 | g.3629.peg.484 | -
glycerol-3-phosphate acyltransferase (C14:0) | Glycerol 3-phosphate + Myristoyl-ACP (n-C14:0ACP) -> 1-tetradecanoyl-sn-glycerol 3-phosphate + acyl carrier protein | cytosol | 2.3.1.15 | g.3629.peg.1158 and g.3629.peg.760 | -
1-tetradecanoyl-sn-glycerol 3-phosphate O-acyltransferase (n-C14:0) | 1-tetradecanoyl-sn-glycerol 3-phosphate + Myristoyl-ACP (n-C14:0ACP) -> acyl carrier protein + 1,2-ditetradecanoyl-sn-glycerol 3-phosphate | cytosol | 2.3.1.51 | g.3629.peg.680 | -
glycerol-3-phosphate acyltransferase (C14:1) | Glycerol 3-phosphate + cis-tetradec-7-enoyl-[acyl-carrier protein] (n-C14:1) -> 1-tetradec-7-enoyl-sn-glycerol 3-phosphate + acyl carrier protein | cytosol | 2.3.1.15 | g.3629.peg.1158 and g.3629.peg.760 | -
1-tetradec-7-enoyl-sn-glycerol 3-phosphate O-acyltransferase (n-C14:1) | 1-tetradec-7-enoyl-sn-glycerol 3-phosphate + cis-tetradec-7-enoyl-[acyl-carrier protein] (n-C14:1) -> acyl carrier protein + 1,2-ditetradec-7-enoyl-sn-glycerol 3-phosphate | cytosol | 2.3.1.51 | g.3629.peg.680 | -
CDP-diacylglycerol synthetase (n-C14:1) | CTP + H+ + 1,2-ditetradec-7-enoyl-sn-glycerol 3-phosphate -> CDP-1,2-ditetradec-7-enoylglycerol + Diphosphate | cytosol | 2.7.7.41 | g.3629.peg.1408 | -
Phosphatidylglycerol synthase (n-C14:1) | CDP-1,2-ditetradec-7-enoylglycerol + Glycerol 3-phosphate -> CMP + H+ + Phosphatidylglycerophosphate (ditetradec-7-enoyl, n-C14:1) | cytosol | 2.7.8.5 | g.3629.peg.484 | -
glycerol-3-phosphate acyltransferase (C16:0) | Glycerol 3-phosphate + Palmitoyl-ACP (n-C16:0ACP) -> 1-hexadecanoyl-sn-glycerol 3-phosphate + acyl carrier protein | cytosol | 2.3.1.15 | g.3629.peg.1158 and g.3629.peg.760 | -
palmitoyl-1-acylglycerol-3-phosphate O-acyltransferase | 1-hexadecanoyl-sn-glycerol 3-phosphate + Palmitoyl-CoA (n-C16:0CoA) -> CoA + 1,2-dihexadecanoyl-sn-glycerol 3-phosphate | cytosol | 2.3.1.51 | g.3629.peg.680 | -
CDP-diacylglycerol synthetase (n-C16:0) | CTP + H+ + 1,2-dihexadecanoyl-sn-glycerol 3-phosphate -> CDP-1,2-dihexadecanoylglycerol + Diphosphate | cytosol | 2.7.7.41 | g.3629.peg.1408 | -
Phosphatidylglycerol synthase (n-C16:0) | CDP-1,2-dihexadecanoylglycerol + Glycerol 3-phosphate -> CMP + H+ + Phosphatidylglycerophosphate (dihexadecanoyl, n-C16:0) | cytosol | 2.7.8.5 | g.3629.peg.484 | -
1-hexadecanoyl-sn-glycerol 3-phosphate O-acyltransferase (n-C16:0) | 1-hexadecanoyl-sn-glycerol 3-phosphate + Palmitoyl-ACP (n-C16:0ACP) -> acyl carrier protein + 1,2-dihexadecanoyl-sn-glycerol 3-phosphate | cytosol | 2.3.1.51 | g.3629.peg.680 | -
glycerol-3-phosphate acyltransferase (C16:1) | Glycerol 3-phosphate + cis-hexadec-9-enoyl-[acyl-carrier protein] (n-C16:1) -> 1-hexadec-9-enoyl-sn-glycerol 3-phosphate + acyl carrier protein | cytosol | 2.3.1.15 | g.3629.peg.760 and g.3629.peg.1158 | -
1-hexadec-7-enoyl-sn-glycerol 3-phosphate O-acyltransferase (n-C16:1) | 1-hexadec-9-enoyl-sn-glycerol 3-phosphate + cis-hexadec-9-enoyl-[acyl-carrier protein] (n-C16:1) -> acyl carrier protein + 1,2-dihexadec-9-enoyl-sn-glycerol 3-phosphate | cytosol | 2.3.1.51 | g.3629.peg.680 | -
CDP-diacylglycerol synthetase (n-C16:1) | CTP + H+ + 1,2-dihexadec-9-enoyl-sn-glycerol 3-phosphate -> CDP-1,2-dihexadec-9-enoylglycerol + Diphosphate | cytosol | 2.7.7.41 | g.3629.peg.1408 | -
Phosphatidylglycerol synthase (n-C16:1) | CDP-1,2-dihexadec-9-enoylglycerol + Glycerol 3-phosphate -> CMP + H+ + Phosphatidylglycerophosphate (dihexadec-9-enoyl, n-C16:1) | cytosol | 2.7.8.5 | g.3629.peg.484 | -
glycerol-3-phosphate acyltransferase (C18:0) | Glycerol 3-phosphate + Octadecanoyl-ACP (n-C18:0ACP) -> 1-octadecanoyl-sn-glycerol 3-phosphate + acyl carrier protein | cytosol | 2.3.1.15 | g.3629.peg.760 and g.3629.peg.1158 | -
1-octadecanoyl-sn-glycerol 3-phosphate O-acyltransferase (n-C18:0) | 1-octadecanoyl-sn-glycerol 3-phosphate + Octadecanoyl-ACP (n-C18:0ACP) -> acyl carrier protein + 1,2-dioctadecanoyl-sn-glycerol 3-phosphate | cytosol | 2.3.1.51 | g.3629.peg.680 | -
Phosphatidate phosphatase (n-C18:0) | H2O + 1,2-dioctadecanoyl-sn-glycerol 3-phosphate -> 1,2-Diacyl-sn-glycerol (dioctadecanoyl, n-C18:0) + phosphate | cytosol | 3.1.3.4 | - | -
diacylglycerol kinase (n-C18:0) | 1,2-Diacyl-sn-glycerol (dioctadecanoyl, n-C18:0) + ATP -> ADP + H+ + 1,2-dioctadecanoyl-sn-glycerol 3-phosphate | cytosol | 2.7.1.107 | g.3629.peg.1073 | -
glycerol-3-phosphate acyltransferase (C18:1) | Glycerol 3-phosphate + cis-octadec-11-enoyl-[acyl-carrier protein] (n-C18:1) -> 1-octadec-11-enoyl-sn-glycerol 3-phosphate + acyl carrier protein | cytosol | 2.3.1.15 | g.3629.peg.760 and g.3629.peg.1158 | -
1-octadec-7-enoyl-sn-glycerol 3-phosphate O-acyltransferase (n-C18:1) | 1-octadec-11-enoyl-sn-glycerol 3-phosphate + cis-octadec-11-enoyl-[acyl-carrier protein] (n-C18:1) -> acyl carrier protein + 1,2-dioctadec-11-enoyl-sn-glycerol 3-phosphate | cytosol | 2.3.1.51 | g.3629.peg.680 | -
CDP-diacylglycerol synthetase (n-C18:1) | CTP + H+ + 1,2-dioctadec-11-enoyl-sn-glycerol 3-phosphate -> CDP-1,2-dioctadec-11-enoylglycerol + Diphosphate | cytosol | 2.7.7.41 | g.3629.peg.1408 | -
Phosphatidylglycerol synthase (n-C18:1) | CDP-1,2-dioctadec-11-enoylglycerol + Glycerol 3-phosphate -> CMP + H+ + Phosphatidylglycerophosphate (dioctadec-11-enoyl, n-C18:1) | cytosol | 2.7.8.5 | g.3629.peg.484 | -
anteisopentadecanoyl-glycerol-3-phosphate O-acyltransferase | fa4coa,Anteiso-C15:0 CoA Anteisopentadecanoyl-CoA + Glycerol 3-phosphate + H+ -> 1-anteisopentadecanoyl-sn-glycerol 3-phosphate (12-methyl-tetradecanoyl, anteiso-C15) + CoA | cytosol | 2.3.1.15 | g.3629.peg.760 and g.3629.peg.1158 | -
anteisopentadecanoyl-1-acylglycerol-3-phosphate O-acyltransferase | 1-anteisopentadecanoyl-sn-glycerol 3-phosphate (12-methyl-tetradecanoyl, anteiso-C15) + fa4coa,Anteiso-C15:0 CoA Anteisopentadecanoyl-CoA -> CoA + H+ + 1,2-dianteisopentadecanoyl-sn-glycerol 3-phosphate (12-methyl-tetradecanoyl, anteiso-C15) | cytosol | 2.3.1.51 | g.3629.peg.680 | -
anteisopentadecanoyl-phosphatidate cytidylyltransferase | CTP + H+ + 1,2-dianteisopentadecanoyl-sn-glycerol 3-phosphate (12-methyl-tetradecanoyl, anteiso-C15) -> CDP-1,2-dianteisopentadecanoylglycerol (12-methyl-tetradecanoyl, anteiso-C15) + Diphosphate | cytosol | 2.7.7.41 | g.3629.peg.1408 | -
anteisopentadecanoyl-CDPdiacylglycerolsn-glycerol-3-phosphate 3-phosphatidyltransferase | CDP-1,2-dianteisopentadecanoylglycerol (12-methyl-tetradecanoyl, anteiso-C15) + Glycerol 3-phosphate -> CMP + H+ + Phosphatidylglycerophosphate (12-methyl-tetradecanoyl, anteiso-C15) | cytosol | 2.7.8.5 | g.3629.peg.484 | -
anteisoheptadecanoyl-glycerol-3-phosphate O-acyltransferase | fa12coa,Anteiso-C17:0 CoA Anteisoheptadecanoyl-CoA + Glycerol 3-phosphate -> 1-anteisoheptadecanoyl-sn-glycerol 3-phosphate (14-methyl-hexadecanoyl, anteiso-C17) + CoA | cytosol | 2.3.1.15 | g.3629.peg.1158 and g.3629.peg.760 | -
anteisoheptadecanoyl-1-acylglycerol-3-phosphate O-acyltransferase | 1-anteisoheptadecanoyl-sn-glycerol 3-phosphate (14-methyl-hexadecanoyl, anteiso-C17) + fa12coa,Anteiso-C17:0 CoA Anteisoheptadecanoyl-CoA -> CoA + 1,2-dianteisoheptadecanoyl-sn-glycerol 3-phosphate (14-methyl-hexadecanoyl, anteiso-C17) | cytosol | 2.3.1.51 | g.3629.peg.680 | -
anteisoheptadecanoyl-phosphatidate cytidylyltransferase | CTP + H+ + 1,2-dianteisoheptadecanoyl-sn-glycerol 3-phosphate (14-methyl-hexadecanoyl, anteiso-C17) -> CDP-1,2-dianteisoheptadecanoylglycerol (14-methyl-hexadecanoyl, anteiso-C17) + Diphosphate | cytosol | 2.7.7.41 | g.3629.peg.1408 | -
anteisoheptadecanoyl-CDPdiacylglycerolsn-glycerol-3-phosphate 3-phosphatidyltransferase | CDP-1,2-dianteisoheptadecanoylglycerol (14-methyl-hexadecanoyl, anteiso-C17) + Glycerol 3-phosphate -> CMP + H+ + Phosphatidylglycerophosphate (14-methyl-hexadecanoyl, anteiso-C17) | cytosol | 2.7.8.5 | g.3629.peg.484 | -
anteisoheptadecanoyl-Phosphatidylglycerophosphate phosphohydrolase | H2O + Phosphatidylglycerophosphate (14-methyl-hexadecanoyl, anteiso-C17) -> Phosphatidylglycerol (14-methyl-hexadecanoyl, anteiso-C17) + phosphate | cytosol | 3.1.3.27 | - | -
anteisoheptadecanoyl-CDPdiacylglycerol-serine O-phosphatidyltransferase | CDP-1,2-dianteisoheptadecanoylglycerol (14-methyl-hexadecanoyl, anteiso-C17) + L-serine -> CMP + H+ + Phosphatidylserine (14-methyl-hexadecanoyl, anteiso-C17) | cytosol | 2.7.8.8 | - | -
anteisoheptadecanoyl-phosphatidylserine decarboxylase | H+ + Phosphatidylserine (14-methyl-hexadecanoyl, anteiso-C17) -> CO2 + Phosphatidylethanolamine (14-methyl-hexadecanoyl, anteiso-C17) | cytosol | 4.1.1.65 | - | -
anteisoheptadecanoyl-phosphatidic acid phosphatase | H2O + 1,2-dianteisoheptadecanoyl-sn-glycerol 3-phosphate (14-methyl-hexadecanoyl, anteiso-C17) -> 1,2-Dianteisoheptadecanoyl-sn-glycerol + phosphate | cytosol | 3.1.3.4 | - | -
anteisoheptadecanoyl-UDP-glucosyltransferase (monoglucosyl) | 1,2-Dianteisoheptadecanoyl-sn-glycerol + UDPglucose <-> H+ + Monoglucosyl-1,2 dianteisoheptadecanoylglycerol + UDP | cytosol | - | - | -
anteisoheptadecanoyl-UDP-glucosyltransferase (diglucosyl) | Monoglucosyl-1,2 dianteisoheptadecanoylglycerol + UDPglucose <-> Diglucosyl-1,2 dianteisoheptadecanoylglycerol + H+ + UDP | cytosol | - | - | -
anteisoheptadecanoyl-Diacylglycerol kinase | 1,2-Dianteisoheptadecanoyl-sn-glycerol + ATP -> ADP + H+ + 1,2-dianteisoheptadecanoyl-sn-glycerol 3-phosphate (14-methyl-hexadecanoyl, anteiso-C17) | cytosol | 2.7.1.107 | g.3629.peg.1073 | -
isotetradecanoyl-glycerol-3-phosphate O-acyltransferase | Glycerol 3-phosphate + H+ + fa1coa,Iso-C14:0 CoA Isotetradecanoyl-CoA -> 1-isotetradecanoyl-sn-glycerol 3-phosphate (12-methyl-tridecanoyl, iso-C14) + CoA | cytosol | 2.3.1.15 | g.3629.peg.760 and g.3629.peg.1158 | -
isotetradecanoyl-1-acylglycerol-3-phosphate O-acyltransferase | 1-isotetradecanoyl-sn-glycerol 3-phosphate (12-methyl-tridecanoyl, iso-C14) + fa1coa,Iso-C14:0 CoA Isotetradecanoyl-CoA -> CoA + H+ + 1,2-diisotetradecanoyl-sn-glycerol 3-phosphate (12-methyl-tridecanoyl, iso-C14) | cytosol | 2.3.1.51 | g.3629.peg.680 | -
isotetradecanoyl-phosphatidate cytidylyltransferase | CTP + H+ + 1,2-diisotetradecanoyl-sn-glycerol 3-phosphate (12-methyl-tridecanoyl, iso-C14) -> CDP-1,2-diisotetradecanoylglycerol (12-methyl-tridecanoyl, iso-C14) + Diphosphate | cytosol | 2.7.7.41 | g.3629.peg.1408 | -
isotetradecanoyl-CDPdiacylglycerolsn-glycerol-3-phosphate 3-phosphatidyltransferase | CDP-1,2-diisotetradecanoylglycerol (12-methyl-tridecanoyl, iso-C14) + Glycerol 3-phosphate -> CMP + H+ + Phosphatidylglycerophosphate (12-methyltridecanoyl, iso-C14) | cytosol | 2.7.8.5 | g.3629.peg.484 | -
isopentadecanoyl-glycerol-3-phosphate O-acyltransferase | Glycerol 3-phosphate + H+ + fa3coa,Iso-C15:0 CoA Isopentadecanoyl-CoA -> 1-isopentadecanoyl-sn-glycerol 3-phosphate (13-methyl-tetradecanoyl, iso-C15) + CoA | cytosol | 2.3.1.15 | g.3629.peg.760 and g.3629.peg.1158 | -
isopentadecanoyl-1-acylglycerol-3-phosphate O-acyltransferase | 1-isopentadecanoyl-sn-glycerol 3-phosphate (13-methyl-tetradecanoyl, iso-C15) + fa3coa,Iso-C15:0 CoA Isopentadecanoyl-CoA -> CoA + H+ + 1,2-diisopentadecanoyl-sn-glycerol 3-phosphate (13-methyl-tetradecanoyl, iso-C15) | cytosol | 2.3.1.51 | g.3629.peg.680 | -
isopentadecanoyl-phosphatidate cytidylyltransferase | CTP + H+ + 1,2-diisopentadecanoyl-sn-glycerol 3-phosphate (13-methyl-tetradecanoyl, iso-C15) -> CDP-1,2-diisopentadecanoylglycerol (13-methyl-tetradecanoyl, iso-C15) + Diphosphate | cytosol | 2.7.7.41 | g.3629.peg.1408 | -
isopentadecanoyl-CDPdiacylglycerolsn-glycerol-3-phosphate 3-phosphatidyltransferase | CDP-1,2-diisopentadecanoylglycerol (13-methyl-tetradecanoyl, iso-C15) + Glycerol 3-phosphate -> CMP + H+ + Phosphatidylglycerophosphate (13-methyltetradecanoyl, iso-C15) | cytosol | 2.7.8.5 | g.3629.peg.484 | -
isohexadecanoyl-glycerol-3-phosphate O-acyltransferase | Glycerol 3-phosphate + H+ + fa6coa,Iso-C16:0 CoA Isohexadecanoyl-CoA -> 1-isohexadecanoyl-sn-glycerol 3-phosphate (14-methyl-pentadecanoyl, iso-C16) + CoA | cytosol | 2.3.1.15 | g.3629.peg.1158 and g.3629.peg.760 | -
isohexadecanoyl-1-acylglycerol-3-phosphate O-acyltransferase | 1-isohexadecanoyl-sn-glycerol 3-phosphate (14-methyl-pentadecanoyl, iso-C16) + fa6coa,Iso-C16:0 CoA Isohexadecanoyl-CoA -> CoA + H+ + 1,2-diisohexadecanoyl-sn-glycerol 3-phosphate (14-methyl-pentadecanoyl, iso-C16) | cytosol | 2.3.1.51 | g.3629.peg.680 | -
isohexadecanoyl-phosphatidate cytidylyltransferase | CTP + H+ + 1,2-diisohexadecanoyl-sn-glycerol 3-phosphate (14-methyl-pentadecanoyl, iso-C16) -> CDP-1,2-diisohexadecanoylglycerol (14-methyl-pentadecanoyl, iso-C16) + Diphosphate | cytosol | 2.7.7.41 | g.3629.peg.1408 | -
isohexadecanoyl-CDPdiacylglycerolsn-glycerol-3-phosphate 3-phosphatidyltransferase | CDP-1,2-diisohexadecanoylglycerol (14-methyl-pentadecanoyl, iso-C16) + Glycerol 3-phosphate -> CMP + H+ + Phosphatidylglycerophosphate (14-methylpentadecanoyl, iso-C16) | cytosol | 2.7.8.5 | g.3629.peg.484 | -
isoheptadecanoyl-glycerol-3-phosphate O-acyltransferase | Glycerol 3-phosphate + fa11coa, Iso-C17:0 CoA Isoheptadecanoyl-CoA -> 1-isoheptadecanoyl-sn-glycerol 3-phosphate (15-methyl-hexadecanoyl, iso-C17) + CoA | cytosol | 2.3.1.15 | g.3629.peg.1158 and g.3629.peg.760 | -
isoheptadecanoyl-1-acylglycerol-3-phosphate O-acyltransferase | 1-isoheptadecanoyl-sn-glycerol 3-phosphate (15-methyl-hexadecanoyl, iso-C17) + fa11coa, Iso-C17:0 CoA Isoheptadecanoyl-CoA -> CoA + 1,2-diisoheptadecanoyl-sn-glycerol 3-phosphate (15-methyl-hexadecanoyl, iso-C17) | cytosol | 2.3.1.51 | g.3629.peg.680 | -
isoheptadecanoyl-phosphatidate cytidylyltransferase | CTP + H+ + 1,2-diisoheptadecanoyl-sn-glycerol 3-phosphate (15-methyl-hexadecanoyl, iso-C17) -> CDP-1,2-diisoheptadecanoylglycerol (15-methyl-hexadecanoyl, iso-C17) + Diphosphate | cytosol | 2.7.7.41 | g.3629.peg.1408 | -
isoheptadecanoyl-CDPdiacylglycerolsn-glycerol-3-phosphate 3-phosphatidyltransferase | CDP-1,2-diisoheptadecanoylglycerol (15-methyl-hexadecanoyl, iso-C17) + Glycerol 3-phosphate -> CMP + H+ + Phosphatidylglycerophosphate (15-methyl-hexadecanoyl, iso-C17) | cytosol | 2.7.8.5 | g.3629.peg.484 | -
isoheptadecanoyl-Phosphatidylglycerophosphate phosphohydrolase | H2O + Phosphatidylglycerophosphate (15-methyl-hexadecanoyl, iso-C17) -> Phosphatidylglycerol (15-methyl-hexadecanoyl, iso-C17) + phosphate | cytosol | 3.1.3.27 | - | -
isoheptadecanoyl-CDPdiacylglycerol-serine O-phosphatidyltransferase | CDP-1,2-diisoheptadecanoylglycerol (15-methyl-hexadecanoyl, iso-C17) + L-serine -> CMP + H+ + Phosphatidylserine (15-methyl-hexadecanoyl, iso-C17) | cytosol | 2.7.8.8 | - | -
isoheptadecanoyl-phosphatidylserine decarboxylase | H+ + Phosphatidylserine (15-methyl-hexadecanoyl, iso-C17) -> CO2 + Phosphatidylethanolamine (15-methyl-hexadecanoyl, iso-C17) | cytosol | 4.1.1.65 | - | -
isoheptadecanoyl-phosphatidic acid phosphatase | H2O + 1,2-diisoheptadecanoyl-sn-glycerol 3-phosphate (15-methyl-hexadecanoyl, iso-C17) -> 1,2-Diisoheptadecanoyl-sn-glycerol + phosphate | cytosol | 3.1.3.4 | - | -
isoheptadecanoyl-Diacylglycerol kinase | 1,2-Diisoheptadecanoyl-sn-glycerol + ATP -> ADP + H+ + 1,2-diisoheptadecanoyl-sn-glycerol 3-phosphate (15-methyl-hexadecanoyl, iso-C17) | cytosol | 2.7.1.107 | g.3629.peg.1073 | -
glycerol-3-phosphate cytidylyltransferase | CTP + Glycerol 3-phosphate + H+ -> CDPglycerol + Diphosphate | cytosol | 2.7.7.39 | - | -
Glycerol-3-Phosphate Dehydrogenase (NAD) | Glycerol 3-phosphate + NAD+ <-> Dihydroxyacetone phosphate + H+ + NADH | cytosol | 1.1.1.94 | g.3629.peg.2 or g.3629.peg.2 | -
glycerol-3-phosphate dehydrogenase (NADP) | Glycerol 3-phosphate + NADP+ -> Dihydroxyacetone phosphate + H+ + NADPH | cytosol | 1.1.1.94 | g.3629.peg.2 or g.3629.peg.2 | -
glycerol 3 phosphate oxidase | Glycerol 3-phosphate + O2 -> Dihydroxyacetone phosphate + Hydrogen peroxide | cytosol | 1.1.3.21 | g.3629.peg.1687 | -
Phosphatidylserine syntase (n-C18:0) | CDP-1,2-dioctadecanoylglycerol + L-serine -> CMP + H+ + phosphatidylserine (dioctadecanoyl, n-C18:0) | cytosol | 2.7.8.8 | - | -
Phosphatidylserine decarboxylase (n-C18:0) | H+ + phosphatidylserine (dioctadecanoyl, n-C18:0) -> CO2 + phosphatidylethanolamine (dioctadecanoyl, n-C18:0) | cytosol | 4.1.1.65 | - | -
apolipoprotein N acyl transferase | Acetyl-CoA + H2O + 2,3,4,5-Tetrahydrodipicolinate <-> N Acetyl L 2 amino 6 oxopimelate + CoA | cytosol | 2.3.1.- | 888833.3.1583.peg | -
diacylglycerol kinase (n-C12:0) | 1,2-Diacyl-sn-glycerol (didodecanoyl, n-C12:0) + ATP -> ADP + H+ + 1,2-didodecanoyl-sn-glycerol 3-phosphate | cytosol | 2.7.1.107 | g.3629.peg.1073 | -
diacylglycerol kinase (n-C14:0) | 1,2-Diacyl-sn-glycerol (ditetradecanoyl, n-C14:0) + ATP -> ADP + H+ + 1,2-ditetradecanoyl-sn-glycerol 3-phosphate | cytosol | 2.7.1.107 | g.3629.peg.1073 | -
diacylglycerol kinase (n-C14:1) | 1,2-Diacyl-sn-glycerol (ditetradec-7-enoyl, n-C14:1) + ATP -> ADP + H+ + 1,2-ditetradec-7-enoyl-sn-glycerol 3-phosphate | cytosol | 2.7.1.107 | g.3629.peg.1073 | -
diacylglycerol kinase (n-C16:0) | 1,2-Diacyl-sn-glycerol (dihexadecanoyl, n-C16:0) + ATP -> ADP + H+ + 1,2-dihexadecanoyl-sn-glycerol 3-phosphate | cytosol | 2.7.1.107 | g.3629.peg.1073 | -
diacylglycerol kinase (n-C16:1) | 1,2-Diacyl-sn-glycerol (dihexadec-9-enoyl, n-C16:1) + ATP -> ADP + H+ + 1,2-dihexadec-9-enoyl-sn-glycerol 3-phosphate | cytosol | 2.7.1.107 | g.3629.peg.1073 | -
diacylglycerol kinase (n-C18:1) | 1,2-Diacyl-sn-glycerol (dioctadec-11-enoyl, n-C18:1) + ATP -> ADP + H+ + 1,2-dioctadec-11-enoyl-sn-glycerol 3-phosphate | cytosol | 2.7.1.107 | g.3629.peg.1073 | -
Glycerophosphodiester Phosphodiesterase (Glycerophosphocholine) | sn-Glycero-3-phosphocholine + H2O -> Choline + Glycerol 3-phosphate + H+ | cytosol | 3.1.4.2, 3.1.4.46 | g.3629.peg.1794 | -
Choline Kinase | ATP + Choline -> ADP + choline phosphate(1-) + H+ | cytosol | 2.7.1.32 | g.3629.peg.674 | -
Glycerophosphodiester phosphodiesterase (Glycerophosphoethanolamine) | sn-Glycero-3-phosphoethanolamine + H2O -> Ethanolamine + Glycerol 3-phosphate + H+ | cytosol | 3.1.4.46 | g.3629.peg.1794 | -
Glycerophosphodiester phosphodiesterase (Glycerophosphoglycerol) | Glycerophosphoglycerol + H2O -> Glycerol 3-phosphate + Glycerol + H+ | cytosol | 3.1.4.46 | g.3629.peg.1794 | -
anteisopentadecanoyl-Diacylglycerol kinase | 1,2-Dianteisopentadecanoyl-sn-glycerol + ATP -> ADP + H+ + 1,2-dianteisopentadecanoyl-sn-glycerol 3-phosphate (12-methyl-tetradecanoyl, anteiso-C15) | cytosol | 2.7.1.107 | g.3629.peg.1073 | -
isohexadecanoyl-Diacylglycerol kinase | 1,2-Diisohexadecanoyl-sn-glycerol + ATP -> ADP + H+ + 1,2-diisohexadecanoyl-sn-glycerol 3-phosphate (14-methyl-pentadecanoyl, iso-C16) | cytosol | 2.7.1.107 | g.3629.peg.1073 | -
isopentadecanoyl-Diacylglycerol kinase | 1,2-Diisopentadecanoyl-sn-glycerol + ATP -> ADP + H+ + 1,2-diisopentadecanoyl-sn-glycerol 3-phosphate (13-methyl-tetradecanoyl, iso-C15) | cytosol | 2.7.1.107 | g.3629.peg.1073 | -
isotetradecanoyl-Diacylglycerol kinase | 1,2-Diisotetradecanoyl-sn-glycerol + ATP -> ADP + H+ + 1,2-diisotetradecanoyl-sn-glycerol 3-phosphate (12-methyl-tridecanoyl, iso-C14) | cytosol | 2.7.1.107 | g.3629.peg.1073 | -
Phosphoethanolamine Cytidyltransferase | CTP + O-phosphonatoethanaminium(1-) + H+ -> CDP-ethanolamine(1-) + Diphosphate | cytosol | 2.7.7.14 | g.3629.peg.639 | -

Genes: g.3629.peg.539, g.3629.peg.680, 888833.3.1583.peg, g.3629.peg.674, g.3629.peg.691, g.3629.peg.1073, g.3629.peg.1408, g.3629.peg.760, g.3629.peg.1158, g.3629.peg.2, g.3629.peg.1687, g.3629.peg.860, g.3629.peg.1628, g.3629.peg.1794, g.3629.peg.639, g.3629.peg.484

Subsystem: Glycerophospholipid metabolism